A KEGG organism pathway
Organism: Dipodomys spectabilis (banner-tailed kangaroo rat) (Eukaryotes > Animals > Mammals > Rodents)
The steps and any description are KEGG's general ones. This genome's genes are matched to them by orthology.

[Genes]
  Psmd12 (122094924): 26S proteasome non-ATPase regulatory subunit 12 [K03035]
  Psmd13 (122095018): 26S proteasome non-ATPase regulatory subunit 13 [K03039]
  Psmd2 (122097063): 26S proteasome non-ATPase regulatory subunit 2 [K03028]
  Psmb1 (122097243): proteasome subunit beta type-1 [K02732; EC 3.4.25.1]
  Psmc4 (122097397): 26S proteasome regulatory subunit 6B [K03063]
  Psmd8 (122097575): 26S proteasome non-ATPase regulatory subunit 8 [K03031]
  Psmd9 (122098523): 26S proteasome non-ATPase regulatory subunit 9 [K06693]
  122100662: proteasome subunit alpha type-6 [K02730; EC 3.4.25.1]
  Psmc5 (122102009): 26S proteasome regulatory subunit 8 [K03066]
  Psme3 (122103102): proteasome activator complex subunit 3 [K06698]
  Psmd3 (122103275): 26S proteasome non-ATPase regulatory subunit 3 [K03033]
  Psmb3 (122103514): proteasome subunit beta type-3 [K02735; EC 3.4.25.1]
  Psma8 (122104344): proteasome subunit alpha-type 8 isoform X1 [K02731; EC 3.4.25.1]
  Psmc3 (122105126): 26S proteasome regulatory subunit 6A [K03065]
  Psmc6 (122106459): 26S proteasome regulatory subunit 10B [K03064]
  Psma6 (122106531): proteasome subunit alpha type-6 [K02730; EC 3.4.25.1]
  Psmb7 (122107111): proteasome subunit beta type-7 [K02739; EC 3.4.25.1]
  Psmd1 (122107359): 26S proteasome non-ATPase regulatory subunit 1 [K03032]
  Psmd6 (122108147): 26S proteasome non-ATPase regulatory subunit 6 [K03037]
  Psmb6 (122108623): proteasome subunit beta type-6 isoform X1 [K02738; EC 3.4.25.1]
  Psmd4 (122109213): 26S proteasome non-ATPase regulatory subunit 4 isoform X1 [K03029]
  Psmb4 (122109362): proteasome subunit beta type-4 [K02736; EC 3.4.25.1]
  122109968: 26S proteasome complex subunit SEM1-like [K10881]
  Psma3 (122110090): proteasome subunit alpha type-3 isoform X1 [K02727; EC 3.4.25.1]
  Psmd14 (122110797): 26S proteasome non-ATPase regulatory subunit 14 [K03030]
  Psma5 (122111139): proteasome subunit alpha type-5 [K02729; EC 3.4.25.1]
  Psmb2 (122111295): proteasome subunit beta type-2 [K02734; EC 3.4.25.1]
  Psmb9 (122111480): proteasome subunit beta type-9 [K02741; EC 3.4.25.1]
  Psmb8 (122111483): proteasome subunit beta type-8 [K02740; EC 3.4.25.1]
  Psmc2 (122111905): 26S proteasome regulatory subunit 7 [K03061]
  Sem1 (122111954): 26S proteasome complex subunit SEM1 [K10881]
  Pomp (122112760): proteasome maturation protein [K11599]
  Psme1 (122113383): proteasome activator complex subunit 1 [K06696]
  Psme2 (122113384): proteasome activator complex subunit 2 isoform X1 [K06697]
  Psmb5 (122113388): proteasome subunit beta type-5 [K02737; EC 3.4.25.1]
  Psmb11 (122113421): proteasome subunit beta type-11 [K11598; EC 3.4.25.1]
  Psme4 (122117429): proteasome activator complex subunit 4 [K06699]
  Psma1 (122117796): proteasome subunit alpha type-1 [K02725; EC 3.4.25.1]
  Psmd11 (122118095): 26S proteasome non-ATPase regulatory subunit 11 [K03036]
  Psmc1 (122118644): 26S proteasome regulatory subunit 4 [K03062]
  Psmf1 (122120464): proteasome inhibitor PI31 subunit [K06700]
  Psma2 (122120759): proteasome subunit alpha type-2 [K02726; EC 3.4.25.1]
  Psma4 (122123386): proteasome subunit alpha type-4 [K02728; EC 3.4.25.1]
  Ifng (122124303): interferon gamma [K04687]
  Adrm1 (122124990): proteasomal ubiquitin receptor ADRM1 [K06691]
  Psma7 (122124999): proteasome subunit alpha type-7 [K02731; EC 3.4.25.1]
  Psmb10 (122126156): proteasome subunit beta type-10 isoform X1 [K02733; EC 3.4.25.1]
  Psmd7 (122126198): 26S proteasome non-ATPase regulatory subunit 7 [K03038]

This pathway is Proteasome - Dipodomys spectabilis (banner-tailed kangaroo rat).
KEGG pathway dsp03050
Class: Genetic Information Processing > Folding, sorting and degradation

The proteasome is a protein-destroying apparatus involved in many essential cellular functions, such as regulation of cell cycle, cell differentiation, signal transduction pathways, antigen processing for appropriate immune responses, stress signaling, inflammatory responses, and apoptosis. It is capable of degrading a variety of cellular proteins in a rapid and timely fashion and most substrate proteins are modified by ubiquitin before their degradation by the proteasome. The proteasome is a large protein complex consisting of a proteolytic core called the 20S particle and ancillary factors that regulate its activity in various ways. The most common form is the 26S proteasome containing one 20S core particle and two 19S regulatory particles that enable the proteasome to degrade ubiquitinated proteins by an ATP-dependent mechanism. Another form is the immunoproteasome containing two 11S regulatory particles, PA28 alpha and PA28 beta, which are induced by interferon gamma under the conditions of intensified immune response. Other regulatory particles include PA28 gamma and PA200. Although PA28 gamma also belongs to a family of activators of the 20S proteasome, it is localized within the nucleus and forms a homoheptamer. PA28 gamma has been implicated in the regulation of cell cycle progression and apoptosis. PA200 has been identified as a large nuclear protein that stimulates proteasomal hydrolysis of peptides.

[Related pathways]
  Ubiquitin mediated proteolysis
